Pathway: beta-Lactam resistance - Fervidobacterium pennivorans
KEGG pathway fpe01501
Organism: Fervidobacterium pennivorans (Prokaryotes > Bacteria > Thermotogota > Fervidobacterium)
Projected from a reference pathway through KEGG orthologs, so not all of it need apply to this organism.
Class: Human Diseases > Drug resistance: antimicrobial

The beta-lactam antibiotics are the most widely used group of antibiotics, which exert their effect by interfering with the structural crosslinking of peptidoglycans in bacterial cell walls. Over the past decades, a rapid increase in the number of beta-lactam-resistant clinical isolates is observed. Bacterial resistance to beta-lactam antibiotics can be achieved by any of the following strategies: producing inactivating enzymes called beta-lactamases, altering the beta-lactam targets of penicillin-binding proteins (PBPs), reducing transport of beta-lactams into the periplasmic space via changes in porins, and using the mechanisms for exclusion of beta-lactams by way of efflux pumps. Resistance may result from intrinsic properties of organisms, through gene mutations, and through plasmid- and transposon-specified genes.

Interactions and regulation (reference wiring, genes placed by orthology):
beta-Lactam antibiotics inhibits Ferpe_1140 [mrcA], Ferpe_1430 [mrdA] and Ferpe_2059 [ftsI].

Genes:
Ferpe_1140: membrane carboxypeptidase (penicillin-binding protein) [K05366; EC 2.4.99.28, 3.4.16.4]
Ferpe_1430: cell division protein FtsI/penicillin-binding protein 2 [K05515; EC 3.4.16.4]
Ferpe_2059: cell division protein FtsI/penicillin-binding protein 2 [K03587; EC 3.4.16.4]
